# Amino sugar and nucleotide sugar metabolism - Lacrimispora sinapis
KEGG pathway lsia00520
Organism: Lacrimispora sinapis (Prokaryotes > Bacteria > Clostridia > Lacrimispora)
Genes are placed on KEGG's reference pathway by orthology. The organism may not use every step.
Only part of this genome's gene assignments is listed here.
Class: Metabolism > Glycan biosynthesis and metabolism

## UDP-Galf biosynthesis, UDP-Glc => UDP-Galf (module M01004, complete in this genome)
1) UDP-glucose <=> UDP-alpha-D-galactose (R00291, EC 5.1.3.2). Catalysed by UDP-glucose 4-epimerase: galE (VIG27_07895).
2) UDP-alpha-D-galactose <=> UDP-alpha-D-galactofuranose (R00505, EC 5.4.99.9). Catalysed by UDP-galactopyranose mutase: glf (VIG27_14905).

## UDP-MurNAc biosynthesis, Fru-6P => UDP-MurNAc (module M00995, partly present)
1) D-Fructose 6-phosphate => D-Glucosamine 6-phosphate. L-Glutamine + D-Fructose 6-phosphate <=> L-Glutamate + D-Glucosamine 6-phosphate (R00768, EC 2.6.1.16). Catalysed by glutamine---fructose-6-phosphate transaminase (isomerizing): glmS (VIG27_08585).
2) D-Glucosamine 6-phosphate <=> alpha-D-Glucosamine 1-phosphate. alpha-D-Glucosamine 1-phosphate <=> D-Glucosamine 6-phosphate (R02060, EC 5.4.2.10). Catalysed by phosphoglucosamine mutase: glmM (VIG27_14965).
3) alpha-D-Glucosamine 1-phosphate => N-Acetyl-alpha-D-glucosamine 1-phosphate. Reaction R05332.
4) N-Acetyl-alpha-D-glucosamine 1-phosphate => UDP-N-acetyl-alpha-D-glucosamine. Reaction R00416.
5) UDP-N-acetyl-alpha-D-glucosamine => UDP-N-acetyl-3-(1-carboxyvinyl)-D-glucosamine. Phosphoenolpyruvate + UDP-N-acetyl-alpha-D-glucosamine <=> UDP-N-acetyl-3-(1-carboxyvinyl)-D-glucosamine + Orthophosphate (R00660, EC 2.5.1.7). Catalysed by UDP-N-acetylglucosamine 1-carboxyvinyltransferase: VIG27_15940.
6) UDP-N-acetyl-3-(1-carboxyvinyl)-D-glucosamine => UDP-N-acetylmuramate. UDP-N-acetylmuramate + NAD+ <=> UDP-N-acetyl-3-(1-carboxyvinyl)-D-glucosamine + NADH + H+ (R03191, EC 1.3.1.98). Catalysed by UDP-N-acetylmuramate dehydrogenase: murB (VIG27_04890). Alternatively: UDP-N-acetylmuramate + NADP+ <=> UDP-N-acetyl-3-(1-carboxyvinyl)-D-glucosamine + NADPH + H+ (R03192, EC 1.3.1.98). Catalysed by UDP-N-acetylmuramate dehydrogenase: murB.

## UDP-Glc biosynthesis, Glc => UDP-Glc (module M00549, partly present)
1) alpha-D-Glucose => alpha-D-Glucose 6-phosphate. ATP + alpha-D-Glucose <=> ADP + alpha-D-Glucose 6-phosphate (R01786, EC 2.7.1.2). Catalysed by glucokinase: VIG27_15870.
2) alpha-D-Glucose 6-phosphate <=> D-Glucose 1-phosphate. D-Glucose 1-phosphate <=> alpha-D-Glucose 6-phosphate (R00959, EC 5.4.2.2). Catalysed by phosphoglucomutase: VIG27_01845.
3) D-Glucose 1-phosphate <=> UDP-glucose. Reaction R00289.

## Further reactions
* D-Fructose 6-phosphate <=> D-Mannose 6-phosphate. D-Mannose 6-phosphate <=> D-Fructose 6-phosphate (R00772, EC 5.3.1.8). Catalysed by mannose-6-phosphate isomerase: VIG27_11790.
* alpha-D-Galactose 1-phosphate <=> UDP-alpha-D-galactose. UDP-glucose + alpha-D-Galactose 1-phosphate <=> D-Glucose 1-phosphate + UDP-alpha-D-galactose (R00955, EC 2.7.7.12). Catalysed by UDPglucose--hexose-1-phosphate uridylyltransferase: galT (VIG27_09225).
* UDP-N-acetyl-alpha-D-glucosamine <=> UDP-N-acetyl-D-mannosamine (R00420, EC 5.1.3.14). Catalysed by UDP-N-acetylglucosamine 2-epimerase (non-hydrolysing): wecB (VIG27_00410).
* N-Acetyl-D-glucosamine 6-phosphate => D-Glucosamine 6-phosphate. N-Acetyl-D-glucosamine 6-phosphate + H2O <=> D-Glucosamine 6-phosphate + Acetate (R02059, EC 3.5.1.25). Catalysed by N-acetylglucosamine-6-phosphate deacetylase: nagA (VIG27_01625).
* D-Glucose 1-phosphate <=> CDP-glucose. CTP + D-Glucose 1-phosphate <=> Diphosphate + CDP-glucose (R00956, EC 2.7.7.33). Catalysed by glucose-1-phosphate cytidylyltransferase: rfbF (VIG27_02225).
* 1,4-beta-D-Xylan => D-Xylose. D-Xylose + 1,4-beta-D-Xylan <=> 1,4-beta-D-Xylan + H2O (R01433, EC 3.2.1.37). Catalysed by xylan 1,4-beta-xylosidase: VIG27_15255.
* UDP-L-arabinose <=> UDP-L-arabinofuranose (R09009, EC 5.4.99.9). Catalysed by UDP-galactopyranose mutase: glf.
* D-Fructose => D-Fructose 6-phosphate. ATP + D-Fructose <=> ADP + D-Fructose 6-phosphate (R00760, EC 2.7.1.4). Catalysed by fructokinase: VIG27_11785.

## Modules complete in this genome
* UDP-Gal biosynthesis, Gal => UDP-Gal (M00554)
* UDP-Galf biosynthesis, UDP-Glc => UDP-Galf (M01004)
